Pathway: Terpenoid backbone biosynthesis - Abrus precatorius (Indian licorice)
KEGG pathway aprc00900
Organism: Abrus precatorius (Indian licorice) (Eukaryotes > Plants > Eudicots > Pea family)
Projected from a reference pathway through KEGG orthologs, so not all of it need apply to this organism.
Class: Metabolism > Metabolism of terpenoids and polyketides

C5 isoprenoid biosynthesis, non-mevalonate pathway (module M00096, complete in this genome):
Step 1: D-Glyceraldehyde 3-phosphate + Pyruvate <=> 1-Deoxy-D-xylulose 5-phosphate. Pyruvate + D-Glyceraldehyde 3-phosphate <=> 1-Deoxy-D-xylulose 5-phosphate + CO2 (R05636, EC 2.2.1.7). Catalysed by 1-deoxy-D-xylulose-5-phosphate synthase: 113846958, 113848452, 113852585, 113865438, 113869590, 113871623.
Step 2: 1-Deoxy-D-xylulose 5-phosphate => 2-C-Methyl-D-erythritol 4-phosphate. 2-C-Methyl-D-erythritol 4-phosphate + NADP+ <=> 1-Deoxy-D-xylulose 5-phosphate + NADPH + H+ (R05688, EC 1.1.1.267). Catalysed by 1-deoxy-D-xylulose-5-phosphate reductoisomerase: 113846385.
Step 3: 2-C-Methyl-D-erythritol 4-phosphate => 4-(Cytidine 5'-diphospho)-2-C-methyl-D-erythritol. 2-C-Methyl-D-erythritol 4-phosphate + CTP <=> 4-(Cytidine 5'-diphospho)-2-C-methyl-D-erythritol + Diphosphate (R05633, EC 2.7.7.60). Catalysed by 2-C-methyl-D-erythritol 4-phosphate cytidylyltransferase: 113845919.
Step 4: 4-(Cytidine 5'-diphospho)-2-C-methyl-D-erythritol => 2-Phospho-4-(cytidine 5'-diphospho)-2-C-methyl-D-erythritol. 4-(Cytidine 5'-diphospho)-2-C-methyl-D-erythritol + ATP <=> 2-Phospho-4-(cytidine 5'-diphospho)-2-C-methyl-D-erythritol + ADP (R05634, EC 2.7.1.148). Catalysed by 4-diphosphocytidyl-2-C-methyl-D-erythritol kinase: 113854839.
Step 5: 2-Phospho-4-(cytidine 5'-diphospho)-2-C-methyl-D-erythritol => 2-C-Methyl-D-erythritol 2,4-cyclodiphosphate. 2-Phospho-4-(cytidine 5'-diphospho)-2-C-methyl-D-erythritol <=> 2-C-Methyl-D-erythritol 2,4-cyclodiphosphate + CMP (R05637, EC 4.6.1.12). Catalysed by 2-C-methyl-D-erythritol 2,4-cyclodiphosphate synthase: 113868629.
Step 6: 2-C-Methyl-D-erythritol 2,4-cyclodiphosphate => 1-Hydroxy-2-methyl-2-butenyl 4-diphosphate. 2-C-Methyl-D-erythritol 2,4-cyclodiphosphate + 2 Reduced ferredoxin <=> 1-Hydroxy-2-methyl-2-butenyl 4-diphosphate + H2O + 2 Oxidized ferredoxin (R08689, EC 1.17.7.1). Catalysed by (E)-4-hydroxy-3-methylbut-2-enyl-diphosphate synthase: 113856118. Alternatively: 1-Hydroxy-2-methyl-2-butenyl 4-diphosphate + H2O + Oxidized flavodoxin <=> 2-C-Methyl-D-erythritol 2,4-cyclodiphosphate + Reduced flavodoxin (R10859, EC 1.17.7.3). Catalysed by (E)-4-hydroxy-3-methylbut-2-enyl-diphosphate synthase: 113856118.
Step 7: 1-Hydroxy-2-methyl-2-butenyl 4-diphosphate => Isopentenyl diphosphate. 1-Hydroxy-2-methyl-2-butenyl 4-diphosphate + 2 Reduced ferredoxin + 2 H+ <=> Isopentenyl diphosphate + 2 Oxidized ferredoxin + H2O (R05884, EC 1.17.7.4). Catalysed by 4-hydroxy-3-methylbut-2-en-1-yl diphosphate reductase: 113865887.
Step 8: Isopentenyl diphosphate <=> Dimethylallyl diphosphate (R01123, EC 5.3.3.2). Catalysed by isopentenyl-diphosphate Delta-isomerase: 113863944.

C5 isoprenoid biosynthesis, mevalonate pathway (module M00095, complete in this genome):
Step 1: Acetyl-CoA <=> Acetoacetyl-CoA. 2 Acetyl-CoA <=> CoA + Acetoacetyl-CoA (R00238, EC 2.3.1.9). Catalysed by acetyl-CoA C-acetyltransferase: 113845984, 113874982.
Step 2: Acetoacetyl-CoA + Acetyl-CoA => (S)-3-Hydroxy-3-methylglutaryl-CoA. (S)-3-Hydroxy-3-methylglutaryl-CoA + CoA <=> Acetyl-CoA + H2O + Acetoacetyl-CoA (R01978, EC 2.3.3.10). Catalysed by hydroxymethylglutaryl-CoA synthase: 113849108, 113867860, 113868622.
Step 3: (S)-3-Hydroxy-3-methylglutaryl-CoA => (R)-Mevalonate. Reaction R02082. No gene is listed for this step.
Step 4: (R)-Mevalonate => (R)-5-Phosphomevalonate. ATP + (R)-Mevalonate <=> ADP + (R)-5-Phosphomevalonate (R02245, EC 2.7.1.36). Catalysed by mevalonate kinase: 113861254.
Step 5: (R)-5-Phosphomevalonate => (R)-5-Diphosphomevalonate. ATP + (R)-5-Phosphomevalonate <=> ADP + (R)-5-Diphosphomevalonate (R03245, EC 2.7.4.2). Catalysed by phosphomevalonate kinase: 113873882.
Step 6: (R)-5-Diphosphomevalonate => Isopentenyl diphosphate. ATP + (R)-5-Diphosphomevalonate <=> ADP + Orthophosphate + Isopentenyl diphosphate + CO2 (R01121, EC 4.1.1.33). Catalysed by diphosphomevalonate decarboxylase: 113872042.
Step 7: Isopentenyl diphosphate <=> Dimethylallyl diphosphate. Reaction R01123 (113863944), as in step 8 of module M00096.

C10-C20 isoprenoid biosynthesis, bacteria (module M00364, complete in this genome):
Step 1: Dimethylallyl diphosphate + Isopentenyl diphosphate => Geranyl diphosphate. Dimethylallyl diphosphate + Isopentenyl diphosphate <=> Diphosphate + Geranyl diphosphate (R01658, EC 2.5.1.1). Catalysed by farnesyl diphosphate synthase: 113869470; geranylgeranyl diphosphate synthase, type II: 113847191, 113854957, 113858317, 113870302; geranyl diphosphate synthase: 113857763.
Step 2: Geranyl diphosphate + Isopentenyl diphosphate => trans,trans-Farnesyl diphosphate. Geranyl diphosphate + Isopentenyl diphosphate <=> Diphosphate + trans,trans-Farnesyl diphosphate (R02003, EC 2.5.1.10). Catalysed by farnesyl diphosphate synthase: 113869470; geranylgeranyl diphosphate synthase, type II: 113847191, 113854957, 113858317, 113870302.
Step 3: trans,trans-Farnesyl diphosphate + Isopentenyl diphosphate => Geranylgeranyl diphosphate. trans,trans-Farnesyl diphosphate + Isopentenyl diphosphate <=> Diphosphate + Geranylgeranyl diphosphate (R02061, EC 2.5.1.29). Catalysed by geranylgeranyl diphosphate synthase, type II: 113847191, 113854957, 113858317, 113870302.

Further reactions:
  Isopentenyl phosphate => Isopentenyl diphosphate. ATP + Isopentenyl phosphate <=> ADP + Isopentenyl diphosphate (R10093, EC 2.7.4.26). Catalysed by isopentenyl phosphate kinase: 113869974.
  Dimethylallyl diphosphate => Isoprene. Dimethylallyl diphosphate <=> Isoprene + Diphosphate (R08199, EC 4.2.3.27). Catalysed by isoprene synthase: 113849434, 113859711, 113859712, 113870923.
  1-Hydroxy-2-methyl-2-butenyl 4-diphosphate => Dimethylallyl diphosphate. Dimethylallyl diphosphate + 2 Oxidized ferredoxin + H2O <=> 1-Hydroxy-2-methyl-2-butenyl 4-diphosphate + 2 Reduced ferredoxin + 2 H+ (R08210, EC 1.17.7.4). Catalysed by 4-hydroxy-3-methylbut-2-en-1-yl diphosphate reductase: 113865887.
  Geranyl diphosphate => all-trans-Nonaprenyl diphosphate. Geranyl diphosphate + 7 Isopentenyl diphosphate <=> all-trans-Nonaprenyl diphosphate + 7 Diphosphate (R09250, EC 2.5.1.84). Catalysed by all-trans-nonaprenyl-diphosphate synthase: 113853731.
  trans,trans-Farnesyl diphosphate => ditrans,polycis-Polyprenyl diphosphate. trans,trans-Farnesyl diphosphate + n Isopentenyl diphosphate <=> ditrans,polycis-Polyprenyl diphosphate + n Diphosphate (R05556, EC 2.5.1.87). Catalysed by ditrans,polycis-polyprenyl diphosphate synthase: 113848403, 113858744, 113869594.
  (2E,6E)-Farnesol => trans,trans-Farnesyl phosphate. (2E,6E)-Farnesol + CTP <=> trans,trans-Farnesyl phosphate + CDP (R09849, EC 2.7.1.216). Catalysed by farnesol kinase: 113850147.
  trans,trans-Farnesyl diphosphate => S-Farnesyl protein. trans,trans-Farnesyl diphosphate + Protein-cysteine <=> S-Farnesyl protein + Diphosphate (R09844, EC 2.5.1.58). Catalysed by protein farnesyltransferase subunit beta: 113867492; protein farnesyltransferase/geranylgeranyltransferase type-1 subunit alpha: 113853848.
  S-Farnesyl protein => Protein C-terminal S-farnesyl-L-cysteine. S-Farnesyl protein + H2O <=> Protein C-terminal S-farnesyl-L-cysteine + Peptide (R09845, EC 3.4.24.84). Catalysed by STE24 endopeptidase: 113862741; intramembrane prenyl-peptidase: 113872875.
  Protein C-terminal S-farnesyl-L-cysteine => Protein C-terminal S-farnesyl-L-cysteine methyl ester. S-Adenosyl-L-methionine + Protein C-terminal S-farnesyl-L-cysteine <=> S-Adenosyl-L-homocysteine + Protein C-terminal S-farnesyl-L-cysteine methyl ester (R04496, EC 2.1.1.100). Catalysed by protein-S-isoprenylcysteine O-methyltransferase: 113867750.
  Protein C-terminal S-farnesyl-L-cysteine methyl ester => Protein C-terminal S-farnesyl-L-cysteine. Protein C-terminal S-farnesyl-L-cysteine + Methanol <=> Protein C-terminal S-farnesyl-L-cysteine methyl ester + H2O (R09846, EC 3.1.1.-). Catalysed by prenylcysteine alpha-carboxyl methylesterase: 113857809, 113867277.
  Farnesylcysteine => 2-trans,6-trans-Farnesal. Farnesylcysteine + Oxygen + H2O <=> 2-trans,6-trans-Farnesal + L-Cysteine + Hydrogen peroxide (R09562, EC 1.8.3.5, 1.8.3.6). Catalysed by prenylcysteine oxidase / farnesylcysteine lyase: 113849182.
  (2E,6E)-Farnesol <=> 2-trans,6-trans-Farnesal. (2E,6E)-Farnesol + NAD+ <=> 2-trans,6-trans-Farnesal + NADH + H+ (R10412, EC 1.1.1.354). Catalysed by NAD+-dependent farnesol dehydrogenase: 113864806.
  Geranylgeranyl diphosphate => Phytyl diphosphate. Geranylgeranyl diphosphate + 3 H+ + 3 NADPH <=> Phytyl diphosphate + 3 NADP+ (R02063, EC 1.3.1.83). Catalysed by geranylgeranyl diphosphate/geranylgeranyl-bacteriochlorophyllide a reductase: 113846755, 113847511.
  Geranylgeranyl diphosphate => all-trans-Nonaprenyl diphosphate. Geranylgeranyl diphosphate + 5 Isopentenyl diphosphate <=> all-trans-Nonaprenyl diphosphate + 5 Diphosphate (R09251, EC 2.5.1.85). Catalysed by all-trans-nonaprenyl-diphosphate synthase: 113853731.

Other genes on the map:
  113846336: 3-hydroxy-3-methylglutaryl-coenzyme
  113856008: 3-hydroxy-3-methylglutaryl-coenzyme
  113868520: 3-hydroxy-3-methylglutaryl-coenzyme

Modules complete in this genome:
  C10-C20 isoprenoid biosynthesis, bacteria (M00364)
  C10-C20 isoprenoid biosynthesis, plants (M00366)
  C5 isoprenoid biosynthesis, mevalonate pathway (M00095)
  C5 isoprenoid biosynthesis, non-mevalonate pathway (M00096)
